Oxidative phosphorylation in Rhizobium metallidurans

Class: Energy metabolism. Proteins placed by automatic annotation (unreviewed entries).

Member: cytochrome-c oxidase (EC 7.1.1.9). Genes: GGQ67_004335 (A0A7W6CT32)
  4 Fe(II)-[cytochrome c] + O2 + 8 H(+)(in) = 4 Fe(III)-[cytochrome c] + 2 H2O + 4 H(+)(out) [RHEA:11436]
